DUMP biosynthesis in Alginatibacterium sediminis

Class: Pyrimidine metabolism. Proteins placed by automatic annotation (unreviewed entries).

Sub-pathway: dUMP from dCTP (dUTP route)
Step 1 of 2: dCTP deaminase (EC 3.5.4.13). Genes: dcd (DBZ36_06775, A0A420EHL6)
  dCTP + H2O + H(+) = dUTP + NH4(+) [RHEA:22680]
Step 2 of 2: dUTP diphosphatase (EC 3.6.1.23). Genes: dut (DBZ36_00380, A0A420ENG3)
  dUTP + H2O = dUMP + diphosphate + H(+) [RHEA:10248]
